# Biosynthesis of enediyne antibiotics - Pelagibacterium flavum
KEGG pathway pem01059
Organism: Pelagibacterium flavum (Prokaryotes > Bacteria > Alphaproteobacteria > Pelagibacterium)
Projected from a reference pathway through KEGG orthologs, so not all of it need apply to this organism.
Class: Metabolism > Metabolism of terpenoids and polyketides

Enediyne natural products are potent antitumor antibiotics produced by a variety of Actinomycetes. Enediyne has a unique structure consisting of three building blocks: aromatic, sugar and enediyne core. The enediyne core contains two acetylenic groups conjugated to a double bond in a 9- or 10-membered ring, and it is synthesized by an iterative type I polyketide synthase and other tailoring proteins. The 10-membered enediyne such as calicheamicin also contains an allylic trisulfide group, which acts as a trigger for diradical formation. This diagram shows the biosynthesis of C-1027, maduropeptin, neocarzinostatin, kedarcidin and calicheamicin. Some aromatic moieties are synthesized via iterative type I polyketide synthases, and others are derived from chorismate and aromatic amino acids such as tyrosine and azatyrosine. Finally, the aromatic and sugar building blocks are attached to the enediyne core by acyltransferases, condensation enzymes and glucosyltransferases.

## Genes
* OF122_18455: epoxide hydrolase [K21159]
